Tricarboxylic acid cycle in Pseudoclavibacter chungangensis

Class: Carbohydrate metabolism. Proteins placed by automatic annotation (unreviewed entries).

Sub-pathway: succinyl-CoA from 2-oxoglutarate (dehydrogenase route)
Step 1 of 1: dihydrolipoyllysine-residue succinyltransferase (EC 2.3.1.61); oxoglutarate dehydrogenase (succinyl-transferring) (EC 1.2.4.2). Genes: F8O01_12420 (A0A7J5BPL5)
  N(6)-[(R)-dihydrolipoyl]-L-lysyl-[protein] + succinyl-CoA = N(6)-[(R)-S(8)-succinyldihydrolipoyl]-L-lysyl-[protein] + CoA [RHEA:15213]
  N(6)-[(R)-lipoyl]-L-lysyl-[protein] + 2-oxoglutarate + H(+) = N(6)-[(R)-S(8)-succinyldihydrolipoyl]-L-lysyl-[protein] + CO2 [RHEA:12188]

Sub-pathway: succinate from succinyl-CoA (ligase route)
Step 1 of 1: succinate--CoA ligase (ADP-forming) (EC 6.2.1.5); succinate--CoA ligase (GDP-forming) (EC 6.2.1.4). Genes: sucD (F8O01_02570, A0A7J5C0I5), sucC (F8O01_02565, A0A7J5C1D1)
  succinate + ATP + CoA = succinyl-CoA + ADP + phosphate [RHEA:17661]
  GTP + succinate + CoA = succinyl-CoA + GDP + phosphate [RHEA:22120]

Sub-pathway: fumarate from succinate (eukaryal route)
Step 1 of 1: succinate dehydrogenase (EC 1.3.5.1). Genes: F8O01_05750 (A0A7J5BZ67)
  a quinone + succinate = fumarate + a quinol [RHEA:40523]

Sub-pathway: (S)-malate from fumarate
Step 1 of 1: fumarate hydratase (EC 4.2.1.2). Genes: fumC (F8O01_06465, A0A7J5BUG1)
  (S)-malate = fumarate + H2O [RHEA:12460]

Sub-pathway: oxaloacetate from (S)-malate (quinone route)
Step 1 of 1: malate dehydrogenase (quinone) (EC 1.1.5.4). Genes: mqo (F8O01_10190, A0A7J5BTH3)
  (S)-malate + a quinone = a quinol + oxaloacetate [RHEA:46012]

Sub-pathway: isocitrate from oxaloacetate
Step 1 of 2: citrate synthase (unknown stereospecificity) (EC 2.3.3.16); citrate (Si)-synthase (EC 2.3.3.1). Genes: F8O01_16665 (A0A7J5BMK8), F8O01_11555 (A0A7J5BSC2)
  oxaloacetate + acetyl-CoA + H2O = citrate + CoA + H(+) [RHEA:16845]
Step 2 of 2: aconitate hydratase (EC 4.2.1.3). Genes: F8O01_11255 (A0A7J5BQC9)
  citrate = D-threo-isocitrate [RHEA:10336]

Not placed at a step:
Other members. Genes: sdhD (F8O01_05755, A0A7J5BZH4)
